Organism: Salvia bowleyana
Source: MapMan bin assignment (PLAZA 5.0)

Protein (1):
SalBow7G3380

Protein (1):
SalBow4G0859

Protein (9):
SalBow4G3239, SalBow4G1992, SalBow8G1442, SalBow4G2688, SalBow4G1468, SalBow2G2777, SalBow4G1455, SalBow4G2006, SalBow4G1960

MapMan bin: Cytoskeleton organisation > microtubular network > microtubule dynamics > microtubule (MT) plus-end-tracking
Identifier: 20.1.5.1
Parent bin: Cytoskeleton organisation > microtubular network > microtubule dynamics
Child terms with annotated genes: Cytoskeleton organisation > microtubular network > microtubule dynamics > microtubule (MT) plus-end-tracking > MT plus-end-tracking protein (EB1) (1); Cytoskeleton organisation > microtubular network > microtubule dynamics > microtubule (MT) plus-end-tracking > MT plus-end-tracking protein (GPT) (1); Cytoskeleton organisation > microtubular network > microtubule dynamics > microtubule (MT) plus-end-tracking > MT plus-end-tracking protein (SPR1) (9)
